Pathway: Terpenoid backbone biosynthesis - Neotabrizicola shimadae
KEGG pathway nsm00900
Organism: Neotabrizicola shimadae (Prokaryotes > Bacteria > Alphaproteobacteria > Neotabrizicola)
Derived from the reference map by orthology, which does not show that the pathway is active here.
Class: Metabolism > Metabolism of terpenoids and polyketides

[C5 isoprenoid biosynthesis, non-mevalonate pathway (module M00096, complete in this genome)]
Step 1: D-Glyceraldehyde 3-phosphate + Pyruvate <=> 1-Deoxy-D-xylulose 5-phosphate. Pyruvate + D-Glyceraldehyde 3-phosphate <=> 1-Deoxy-D-xylulose 5-phosphate + CO2 (R05636, EC 2.2.1.7). Catalysed by 1-deoxy-D-xylulose-5-phosphate synthase: JO391_16510, JO391_17355.
Step 2: 1-Deoxy-D-xylulose 5-phosphate => 2-C-Methyl-D-erythritol 4-phosphate. 2-C-Methyl-D-erythritol 4-phosphate + NADP+ <=> 1-Deoxy-D-xylulose 5-phosphate + NADPH + H+ (R05688, EC 1.1.1.267). Catalysed by 1-deoxy-D-xylulose-5-phosphate reductoisomerase: JO391_08395.
Step 3: 2-C-Methyl-D-erythritol 4-phosphate => 4-(Cytidine 5'-diphospho)-2-C-methyl-D-erythritol. 2-C-Methyl-D-erythritol 4-phosphate + CTP <=> 4-(Cytidine 5'-diphospho)-2-C-methyl-D-erythritol + Diphosphate (R05633, EC 2.7.7.60). Catalysed by 2-C-methyl-D-erythritol 4-phosphate cytidylyltransferase / 2-C-methyl-D-erythritol 2,4-cyclodiphosphate synthase: JO391_07090.
Step 4: 4-(Cytidine 5'-diphospho)-2-C-methyl-D-erythritol => 2-Phospho-4-(cytidine 5'-diphospho)-2-C-methyl-D-erythritol. 4-(Cytidine 5'-diphospho)-2-C-methyl-D-erythritol + ATP <=> 2-Phospho-4-(cytidine 5'-diphospho)-2-C-methyl-D-erythritol + ADP (R05634, EC 2.7.1.148). Catalysed by 4-diphosphocytidyl-2-C-methyl-D-erythritol kinase: JO391_14720.
Step 5: 2-Phospho-4-(cytidine 5'-diphospho)-2-C-methyl-D-erythritol => 2-C-Methyl-D-erythritol 2,4-cyclodiphosphate. 2-Phospho-4-(cytidine 5'-diphospho)-2-C-methyl-D-erythritol <=> 2-C-Methyl-D-erythritol 2,4-cyclodiphosphate + CMP (R05637, EC 4.6.1.12). Catalysed by 2-C-methyl-D-erythritol 4-phosphate cytidylyltransferase / 2-C-methyl-D-erythritol 2,4-cyclodiphosphate synthase: JO391_07090.
Step 6: 2-C-Methyl-D-erythritol 2,4-cyclodiphosphate => 1-Hydroxy-2-methyl-2-butenyl 4-diphosphate. 2-C-Methyl-D-erythritol 2,4-cyclodiphosphate + 2 Reduced ferredoxin <=> 1-Hydroxy-2-methyl-2-butenyl 4-diphosphate + H2O + 2 Oxidized ferredoxin (R08689, EC 1.17.7.1). Catalysed by (E)-4-hydroxy-3-methylbut-2-enyl-diphosphate synthase: ispG (JO391_07895). Alternatively: 1-Hydroxy-2-methyl-2-butenyl 4-diphosphate + H2O + Oxidized flavodoxin <=> 2-C-Methyl-D-erythritol 2,4-cyclodiphosphate + Reduced flavodoxin (R10859, EC 1.17.7.3). Catalysed by (E)-4-hydroxy-3-methylbut-2-enyl-diphosphate synthase: ispG.
Step 7: 1-Hydroxy-2-methyl-2-butenyl 4-diphosphate => Isopentenyl diphosphate. 1-Hydroxy-2-methyl-2-butenyl 4-diphosphate + 2 Reduced ferredoxin + 2 H+ <=> Isopentenyl diphosphate + 2 Oxidized ferredoxin + H2O (R05884, EC 1.17.7.4). Catalysed by 4-hydroxy-3-methylbut-2-en-1-yl diphosphate reductase: ispH (JO391_18730).
Step 8: Isopentenyl diphosphate <=> Dimethylallyl diphosphate (R01123, EC 5.3.3.2). Catalysed by isopentenyl-diphosphate Delta-isomerase: idi (JO391_16400).

[C10-C20 isoprenoid biosynthesis, bacteria (module M00364, complete in this genome)]
Step 1: Dimethylallyl diphosphate + Isopentenyl diphosphate => Geranyl diphosphate. Dimethylallyl diphosphate + Isopentenyl diphosphate <=> Diphosphate + Geranyl diphosphate (R01658, EC 2.5.1.1). Catalysed by farnesyl diphosphate synthase: JO391_17350; geranylgeranyl diphosphate synthase, type II: JO391_16450.
Step 2: Geranyl diphosphate + Isopentenyl diphosphate => trans,trans-Farnesyl diphosphate. Geranyl diphosphate + Isopentenyl diphosphate <=> Diphosphate + trans,trans-Farnesyl diphosphate (R02003, EC 2.5.1.10). Catalysed by farnesyl diphosphate synthase: JO391_17350; geranylgeranyl diphosphate synthase, type II: JO391_16450.
Step 3: trans,trans-Farnesyl diphosphate + Isopentenyl diphosphate => Geranylgeranyl diphosphate. trans,trans-Farnesyl diphosphate + Isopentenyl diphosphate <=> Diphosphate + Geranylgeranyl diphosphate (R02061, EC 2.5.1.29). Catalysed by geranylgeranyl diphosphate synthase, type II: JO391_16450.

[Further reactions]
- Acetyl-CoA <=> Acetoacetyl-CoA. 2 Acetyl-CoA <=> CoA + Acetoacetyl-CoA (R00238, EC 2.3.1.9). Catalysed by acetyl-CoA C-acetyltransferase: bktB (JO391_14395), JO391_14755, JO391_03085, JO391_06190.
- 1-Hydroxy-2-methyl-2-butenyl 4-diphosphate => Dimethylallyl diphosphate. Dimethylallyl diphosphate + 2 Oxidized ferredoxin + H2O <=> 1-Hydroxy-2-methyl-2-butenyl 4-diphosphate + 2 Reduced ferredoxin + 2 H+ (R08210, EC 1.17.7.4). Catalysed by 4-hydroxy-3-methylbut-2-en-1-yl diphosphate reductase: ispH.
- trans,trans-Farnesyl diphosphate => di-trans,poly-cis-Undecaprenyl diphosphate. trans,trans-Farnesyl diphosphate + 8 Isopentenyl diphosphate <=> di-trans,poly-cis-Undecaprenyl diphosphate + 8 Diphosphate (R06447, EC 2.5.1.31). Catalysed by undecaprenyl diphosphate synthase: uppS (JO391_08405).
- trans,trans-Farnesyl diphosphate => all-trans-Octaprenyl diphosphate. trans,trans-Farnesyl diphosphate + 5 Isopentenyl diphosphate <=> all-trans-Octaprenyl diphosphate + 5 Diphosphate (R09248, EC 2.5.1.90). Catalysed by octaprenyl-diphosphate synthase: JO391_14725.
- Geranylgeranyl diphosphate => Phytyl diphosphate. Geranylgeranyl diphosphate + 3 H+ + 3 NADPH <=> Phytyl diphosphate + 3 NADP+ (R02063, EC 1.3.1.83). Catalysed by geranylgeranyl diphosphate/geranylgeranyl-bacteriochlorophyllide a reductase: JO391_16395.

[Modules complete in this genome]
- C10-C20 isoprenoid biosynthesis, bacteria (M00364)
- C5 isoprenoid biosynthesis, non-mevalonate pathway (M00096)
